Gluconeogenesis in Mesorhizobium erdmanii

Class: Carbohydrate biosynthesis. Proteins placed by automatic annotation (unreviewed entries).

Member: glucose-6-phosphate isomerase (EC 5.3.1.9). Genes: pgi (EB233_00725, A0A6M7UBW1)
  alpha-D-glucose 6-phosphate = beta-D-fructose 6-phosphate [RHEA:11816]
Member: triose-phosphate isomerase (EC 5.3.1.1). Genes: tpiA (EB233_19485, A0A6M7UHH3), EB233_25865 (A0A6M7URB2)
  D-glyceraldehyde 3-phosphate = dihydroxyacetone phosphate [RHEA:18585]
Member: phosphoenolpyruvate carboxykinase (ATP) (EC 4.1.1.49). Genes: pckA (EB233_02050, A0A6M7UB12)
  oxaloacetate + ATP = phosphoenolpyruvate + ADP + CO2 [RHEA:18617]
Member: pyruvate carboxylase (EC 6.4.1.1). Genes: pyc (EB233_06300, A0A6M7UGE7)
  hydrogencarbonate + pyruvate + ATP = oxaloacetate + ADP + phosphate + H(+) [RHEA:20844]
